# Protein homeostasis > ubiquitin-proteasome system > ubiquitin-fold protein conjugation > Cullin-based ubiquitylation complexes > CUL3-BTB E3 ubiquitin ligase complexes > BTB/POZ substrate adaptor activities > substrate adaptor (DOT3)

Organism: Lotus japonicus
Source: MapMan bin assignment (MapMan store resource 543)

Genes assigned to this bin (1):
- lotjagi3g1v0081600

Identifier: 19.2.2.8.2.2.10
Parent bin: Protein homeostasis > ubiquitin-proteasome system > ubiquitin-fold protein conjugation > Cullin-based ubiquitylation complexes > CUL3-BTB E3 ubiquitin ligase complexes > BTB/POZ substrate adaptor activities
